A KEGG organism pathway
Organism: Aggregatimonas sangjinii (Prokaryotes > Bacteria > Bacteroidota > Aggregatimonas)
Derived from the reference map by orthology, which does not show that the pathway is active here.

[Reactions]
Cyclohexane-1-carboxylate => trans-4-Hydroxycyclohexanecarboxylate. Cyclohexane-1-carboxylate + 2 Reduced ferredoxin + Oxygen + 2 H+ <=> trans-4-Hydroxycyclohexanecarboxylate + 2 Oxidized ferredoxin + H2O (R13327, EC 1.14.15.40). Catalysed by ferredoxin, 2Fe-2S: FGM00_00160.
3-Oxoadipyl-CoA => Succinyl-CoA + Acetyl-CoA. Succinyl-CoA + Acetyl-CoA <=> CoA + 3-Oxoadipyl-CoA (R00829, EC 2.3.1.16). Catalysed by acetyl-CoA acyltransferase: FGM00_09825.
3-Hydroxypimeloyl-CoA => 3-Oxopimeloyl-CoA. 3-Hydroxypimeloyl-CoA + NAD+ <=> 3-Oxopimeloyl-CoA + NADH + H+ (R05305, EC 1.1.1.35). Catalysed by 3-hydroxyacyl-CoA dehydrogenase: FGM00_09820.
3-Oxopimeloyl-CoA => Glutaryl-CoA. 3-Oxopimeloyl-CoA + CoA <=> Glutaryl-CoA + Acetyl-CoA (R05586, EC 2.3.1.16). Catalysed by acetyl-CoA acyltransferase: FGM00_09825.
Glutaryl-CoA => Crotonoyl-CoA. Glutaryl-CoA + Electron-transferring flavoprotein <=> Crotonoyl-CoA + Reduced electron-transferring flavoprotein + CO2 (R02488, EC 1.3.8.6). Catalysed by glutaryl-CoA dehydrogenase: FGM00_15005.
(S)-3-Hydroxybutanoyl-CoA => Acetoacetyl-CoA. (S)-3-Hydroxybutanoyl-CoA + NADP+ <=> Acetoacetyl-CoA + NADPH + H+ (R01976, EC 1.1.1.157). Catalysed by 3-hydroxybutyryl-CoA dehydrogenase: FGM00_09025.
Acetoacetyl-CoA => Acetyl-CoA. 2 Acetyl-CoA <=> CoA + Acetoacetyl-CoA (R00238, EC 2.3.1.16, 2.3.1.9). Catalysed by acetyl-CoA C-acetyltransferase: FGM00_04565; acetyl-CoA acyltransferase: FGM00_09825.

This pathway is Benzoate degradation - Aggregatimonas sangjinii.
KEGG pathway asag00362
Class: Metabolism > Xenobiotics biodegradation and metabolism
